Organism: Spirodela polyrhiza
Source: MapMan bin assignment (PLAZA 5.0)

Genes assigned to this bin (1):
- Spipo0G0005000

MapMan bin: Polyamine metabolism > putrescine biosynthesis > plastidial/nuclear pathway > N-carbamoylputrescine amidohydrolase
Identifier: 8.1.1.3
Parent bin: Polyamine metabolism > putrescine biosynthesis > plastidial/nuclear pathway
